Malonyl-CoA biosynthesis in Ganoderma sinense ZZ0214-1

Class: Lipid metabolism. Proteins placed by automatic annotation (unreviewed entries).

Sub-pathway: malonyl-CoA from acetyl-CoA
Step 1 of 1: biotin carboxylase (EC 6.3.4.14); acetyl-CoA carboxylase (EC 6.4.1.2). Genes: GSI_13121 (A0A2G8RUN5)
  N(6)-biotinyl-L-lysyl-[protein] + hydrogencarbonate + ATP = N(6)-carboxybiotinyl-L-lysyl-[protein] + ADP + phosphate + H(+) [RHEA:13501]
  hydrogencarbonate + acetyl-CoA + ATP = malonyl-CoA + ADP + phosphate + H(+) [RHEA:11308]
